MapMan bin: Chromatin organisation > chromatin structure > DNA wrapping > histone (H2B)
Species: Oryza sativa ssp. indica
Database: MapMan bin assignment (PLAZA 5.0)
Identifier: 12.1.1.2
Parent bin: Chromatin organisation > chromatin structure > DNA wrapping

Genes assigned to this bin (9):
- OsR498G0100177500.01
- OsR498G0100186800.01
- OsR498G0100189400.01
- OsR498G0100191200.01
- OsR498G0100191700.01
- OsR498G0305687300.01
- OsR498G0511383100.01
- OsR498G0816362900.01
- OsR498G0917976000.01
